D-ribose degradation in Secundilactobacillus similis DSM 23365 = JCM 2765

Class: Carbohydrate metabolism. Proteins placed by automatic annotation (unreviewed entries).

Sub-pathway: D-ribose 5-phosphate from beta-D-ribopyranose
Step 1 of 2: D-ribose pyranase (EC 5.4.99.62). Genes: rbsD (FD14_GL002954, A0A0R2ERR8)
  beta-D-ribopyranose = beta-D-ribofuranose [RHEA:25432]
Step 2 of 2: ribokinase (EC 2.7.1.15). Genes: rbsK (FD14_GL001727, A0A0R2EZG7)
  D-ribose + ATP = D-ribose 5-phosphate + ADP + H(+) [RHEA:13697]
